A KEGG organism pathway
Organism: Desulfovibrio mangrovi (Prokaryotes > Bacteria > Thermodesulfobacteriota > Desulfovibrio)
Genes are placed on KEGG's reference pathway by orthology. The organism may not use every step.
Only part of this genome's gene assignments is listed here.

[Reactions]
- L-Tyrosine <=> 3-(4-Hydroxyphenyl)pyruvate. L-Tyrosine + 2-Oxoglutarate <=> 3-(4-Hydroxyphenyl)pyruvate + L-Glutamate (R00734, EC 2.6.1.1, 2.6.1.9). Catalysed by aspartate aminotransferase: N1030_15200; histidinol-phosphate aminotransferase: hisC (N1030_00570); aspartate aminotransferase: N1030_16770.
- Prephenate => 3-(4-Hydroxyphenyl)pyruvate. Prephenate + NAD+ <=> 3-(4-Hydroxyphenyl)pyruvate + CO2 + NADH + H+ (R01728, EC 1.3.1.12). Catalysed by prephenate dehydrogenase: N1030_15315.

Name of this pathway: Novobiocin biosynthesis - Desulfovibrio mangrovi
KEGG pathway psyf00401
Class: Metabolism > Biosynthesis of other secondary metabolites
